# Glycine, serine and threonine metabolism - Chromohalobacter canadensis
KEGG pathway ccag00260
Organism: Chromohalobacter canadensis (Prokaryotes > Bacteria > other Gammaproteobacteria > Chromohalobacter)
Projected from a reference pathway through KEGG orthologs, so not all of it need apply to this organism.
Only part of this genome's gene assignments is listed here.
Class: Metabolism > Amino acid metabolism

Serine is derived from 3-phospho-D-glycerate, an intermediate of glycolysis, and glycine is derived from serine. Threonine is an essential amino acid, which animals cannot synthesize. In bacteria and plants, threonine is derived from aspartate.

## Betaine degradation, bacteria, betaine => pyruvate (module M00975, complete in this genome)
1. Betaine => N,N-Dimethylglycine. Betaine + NADH + H+ + Oxygen <=> N,N-Dimethylglycine + NAD+ + Formaldehyde + H2O (R13016, EC 1.14.13.251). Catalysed by glycine betaine monooxygenase A: SR908_12520; glycine betaine monooxygenase B: SR908_12525.
2. N,N-Dimethylglycine => Sarcosine. N,N-Dimethylglycine + 2 Oxidized ferredoxin + H2O <=> Sarcosine + Formaldehyde + 2 Reduced ferredoxin + 2 H+ (R13028, EC 1.5.7.3). Catalysed by N,N-dimethylglycine/sarcosine dehydrogenase: dgcA (SR908_12445).
3. Sarcosine => Glycine. Sarcosine + H2O + Oxygen <=> Glycine + Formaldehyde + Hydrogen peroxide (R00610, EC 1.5.3.1). Catalysed by sarcosine oxidase, subunit alpha: SR908_12495; sarcosine oxidase, subunit beta: SR908_12485; sarcosine oxidase, subunit delta: SR908_12490; sarcosine oxidase, subunit gamma: soxG (SR908_12500). Alternatively: Sarcosine + Tetrahydrofolate + Oxygen <=> Glycine + 5,10-Methylenetetrahydrofolate + Hydrogen peroxide (R12967, EC 1.5.3.24). Catalysed by sarcosine oxidase, subunit alpha: SR908_12495; sarcosine oxidase, subunit beta: SR908_12485; sarcosine oxidase, subunit delta: SR908_12490; sarcosine oxidase, subunit gamma: soxG. Alternatively: Sarcosine + 2 Oxidized ferredoxin + H2O <=> Glycine + Formaldehyde + 2 Reduced ferredoxin + 2 H+ (R13029, EC 1.5.7.3). Catalysed by N,N-dimethylglycine/sarcosine dehydrogenase: dgcA.
4. Glycine <=> L-Serine. 5,10-Methylenetetrahydrofolate + Glycine + H2O <=> Tetrahydrofolate + L-Serine (R00945, EC 2.1.2.1). Catalysed by glycine hydroxymethyltransferase: glyA (SR908_03710).
5. L-Serine => Pyruvate. L-Serine <=> Pyruvate + Ammonia (R00220, EC 4.3.1.17, 4.3.1.19). Catalysed by L-serine dehydratase: SR908_12405; threonine dehydratase: eutB (SR908_04540), SR908_06700, ilvA (SR908_08600).

## Threonine biosynthesis, aspartate => homoserine => threonine (module M00018, complete in this genome)
1. L-Aspartate => 4-Phospho-L-aspartate. ATP + L-Aspartate <=> ADP + 4-Phospho-L-aspartate (R00480, EC 2.7.2.4). Catalysed by aspartate kinase: SR908_10650.
2. 4-Phospho-L-aspartate => L-Aspartate 4-semialdehyde. L-Aspartate 4-semialdehyde + Orthophosphate + NADP+ <=> 4-Phospho-L-aspartate + NADPH + H+ (R02291, EC 1.2.1.11). Catalysed by aspartate-semialdehyde dehydrogenase: asd (SR908_03005).
3. L-Aspartate 4-semialdehyde <=> L-Homoserine. L-Homoserine + NAD+ <=> L-Aspartate 4-semialdehyde + NADH + H+ (R01773, EC 1.1.1.3). Catalysed by homoserine dehydrogenase: SR908_06015. Alternatively: L-Homoserine + NADP+ <=> L-Aspartate 4-semialdehyde + NADPH + H+ (R01775, EC 1.1.1.3). Catalysed by homoserine dehydrogenase: SR908_06015.
4. L-Homoserine => O-Phospho-L-homoserine. ATP + L-Homoserine <=> ADP + O-Phospho-L-homoserine (R01771, EC 2.7.1.39). Catalysed by homoserine kinase type II: SR908_10270.
5. O-Phospho-L-homoserine => L-Threonine. O-Phospho-L-homoserine + H2O <=> L-Threonine + Orthophosphate (R01466, EC 4.2.3.1). Catalysed by threonine synthase: thrC (SR908_06010).

## Ectoine biosynthesis, aspartate => ectoine (module M00033, complete in this genome)
1. L-Aspartate => 4-Phospho-L-aspartate. Reaction R00480 (SR908_10650), as in step 1 of module M00018.
2. 4-Phospho-L-aspartate => L-Aspartate 4-semialdehyde. Reaction R02291 (asd), as in step 2 of module M00018.
3. L-Aspartate 4-semialdehyde => L-2,4-Diaminobutanoate. L-Glutamate + L-Aspartate 4-semialdehyde <=> 2-Oxoglutarate + L-2,4-Diaminobutanoate (R06977, EC 2.6.1.76). Catalysed by diaminobutyrate-2-oxoglutarate transaminase: ectB (SR908_00270); L-2,4-diaminobutyrate transaminase: SR908_04545.
4. L-2,4-Diaminobutanoate => N(gamma)-Acetyldiaminobutyrate. L-2,4-Diaminobutanoate + Acetyl-CoA <=> N(gamma)-Acetyldiaminobutyrate + CoA (R06978, EC 2.3.1.178). Catalysed by L-2,4-diaminobutyric acid acetyltransferase: ectA (SR908_00265).
5. N(gamma)-Acetyldiaminobutyrate => Ectoine. N(gamma)-Acetyldiaminobutyrate <=> H2O + Ectoine (R06979, EC 4.2.1.108). Catalysed by L-ectoine synthase: SR908_00275.

## Ectoine degradation, ectoine => aspartate (module M00919, complete in this genome)
1. Ectoine => N(alpha)-Acetyl-L-2,4-diaminobutyrate. Ectoine + H2O <=> N(alpha)-Acetyl-L-2,4-diaminobutyrate (R09800, EC 3.5.4.44). Catalysed by ectoine hydrolase: doeA (SR908_04585).
2. N(alpha)-Acetyl-L-2,4-diaminobutyrate => L-2,4-Diaminobutanoate. N(alpha)-Acetyl-L-2,4-diaminobutyrate + H2O <=> L-2,4-Diaminobutanoate + Acetate (R09801, EC 3.5.1.125). Catalysed by N2-acetyl-L-2,4-diaminobutanoate deacetylase: doeB (SR908_04580).
3. L-2,4-Diaminobutanoate => L-Aspartate 4-semialdehyde. Reaction R06977 (ectB, SR908_04545), as in step 3 of module M00033.
4. L-Aspartate 4-semialdehyde => L-Aspartate. L-Aspartate 4-semialdehyde + NAD+ + H2O <=> L-Aspartate + NADH + H+ (R09805, EC 1.2.1.-). Catalysed by aspartate-semialdehyde dehydrogenase: SR908_04550.

## Serine biosynthesis, glycerate-3P => serine (module M00020, complete in this genome)
1. 3-Phospho-D-glycerate <=> 3-Phosphonooxypyruvate. 3-Phospho-D-glycerate + NAD+ <=> 3-Phosphonooxypyruvate + NADH + H+ (R01513, EC 1.1.1.95). Catalysed by D-3-phosphoglycerate dehydrogenase / 2-oxoglutarate reductase: serA (SR908_07505).
2. 3-Phosphonooxypyruvate <=> O-Phospho-L-serine. O-Phospho-L-serine + 2-Oxoglutarate <=> 3-Phosphonooxypyruvate + L-Glutamate (R04173, EC 2.6.1.52). Catalysed by phosphoserine aminotransferase: serC (SR908_01740).
3. O-Phospho-L-serine => L-Serine. O-Phospho-L-serine + H2O <=> L-Serine + Orthophosphate (R00582, EC 3.1.3.3). Catalysed by phosphoserine phosphatase: serB (SR908_03380).

## Betaine biosynthesis, choline => betaine (module M00555, complete in this genome)
1. Choline => Betaine aldehyde. Choline + Acceptor <=> Betaine aldehyde + Reduced acceptor (R01025, EC 1.1.99.1). Catalysed by choline dehydrogenase: SR908_03045, betA (SR908_14920).
2. Betaine aldehyde => Betaine. Betaine aldehyde + NAD+ + H2O <=> Betaine + NADH + 2 H+ (R02565, EC 1.2.1.8). Catalysed by betaine-aldehyde dehydrogenase: SR908_05210, betB (SR908_14925). Alternatively: Betaine aldehyde + NADP+ + H2O <=> Betaine + NADPH + 2 H+ (R02566, EC 1.2.1.8). Catalysed by betaine-aldehyde dehydrogenase: SR908_05210, betB.

## Glycine cleavage system (module M00621, complete in this genome)
1. Glycine + Lipoylprotein <=> [Protein]-S8-aminomethyldihydrolipoyllysine + CO2 (R03425, EC 1.4.4.2). Catalysed by glycine cleavage system P protein (glycine dehydrogenase): gcvP (SR908_16645).
2. [Protein]-S8-aminomethyldihydrolipoyllysine + Tetrahydrofolate <=> Dihydrolipoylprotein + 5,10-Methylenetetrahydrofolate + Ammonia (R04125, EC 2.1.2.10). Catalysed by glycine cleavage system T protein (aminomethyltransferase): gcvT (SR908_16660).
3. Dihydrolipoylprotein => Lipoylprotein. Dihydrolipoylprotein + NAD+ <=> Lipoylprotein + NADH + H+ (R03815, EC 1.8.1.4). Catalysed by dihydrolipoyl dehydrogenase: lpdA (SR908_13760).
4. From the substrate of step 2: Glycine + Tetrahydrofolate => Ammonia + 5,10-Methylenetetrahydrofolate. Glycine + Tetrahydrofolate + NAD+ <=> 5,10-Methylenetetrahydrofolate + Ammonia + CO2 + NADH + H+ (R01221, EC 1.4.1.27). Catalysed by glycine cleavage system P protein (glycine dehydrogenase): gcvP; dihydrolipoyl dehydrogenase: lpdA; glycine cleavage system T protein (aminomethyltransferase): gcvT; glycine cleavage system H protein: gcvH (SR908_16650).

## Further reactions
Betaine => N,N-Dimethylglycine. Betaine + L-Homocysteine <=> N,N-Dimethylglycine + L-Methionine (R02821, EC 2.1.1.5). Catalysed by betaine-homocysteine S-methyltransferase: SR908_07635.
Ectoine => 5-Hydroxyectoine. Ectoine + 2-Oxoglutarate + Oxygen <=> 5-Hydroxyectoine + Succinate + CO2 (R08050, EC 1.14.11.55). Catalysed by ectoine hydroxylase: thpD (SR908_05980).
5-Hydroxyectoine <=> (2S,3S)-2-Acetamido-3-hydroxy-4-aminobutyrate. 5-Hydroxyectoine + H2O <=> (2S,3S)-2-Acetamido-3-hydroxy-4-aminobutyrate (R13638, EC 3.5.4.44). Catalysed by ectoine hydrolase: doeA.
(2S,3S)-2-Acetamido-3-hydroxy-4-aminobutyrate => 4-Amino-L-allothreonine. (2S,3S)-2-Acetamido-3-hydroxy-4-aminobutyrate + H2O <=> 4-Amino-L-allothreonine + Acetate (R13639, EC 3.5.1.125). Catalysed by N2-acetyl-L-2,4-diaminobutanoate deacetylase: doeB.
L-Threonine <=> Glycine. L-Threonine <=> Glycine + Acetaldehyde (R00751, EC 4.1.2.48). Catalysed by threonine aldolase: SR908_11885.
Glycine <=> L-Allothreonine. L-Allothreonine <=> Glycine + Acetaldehyde (R06171, EC 4.1.2.48). Catalysed by threonine aldolase: SR908_11885.
L-Threonine => 2-Oxobutanoate. L-Threonine <=> 2-Oxobutanoate + Ammonia (R00996, EC 4.3.1.19). Catalysed by threonine dehydratase: eutB, SR908_06700, ilvA.
L-Serine <=> D-Serine (R00589, EC 5.1.1.10). Catalysed by amino-acid racemase: SR908_07095.
L-Serine => Phosphatidylserine. CDP-diacylglycerol + L-Serine <=> CMP + Phosphatidylserine (R01800, EC 2.7.8.8). Catalysed by CDP-diacylglycerol---serine O-phosphatidyltransferase: pssA (SR908_09990).
L-Serine => L-Tryptophan. L-Serine + Indoleglycerol phosphate <=> L-Tryptophan + D-Glyceraldehyde 3-phosphate + H2O (R02722, EC 4.2.1.20). Catalysed by tryptophan synthase alpha chain: trpA (SR908_14000); tryptophan synthase beta chain: trpB (SR908_13995).
D-Glycerate <=> Hydroxypyruvate. D-Glycerate + NAD+ <=> Hydroxypyruvate + NADH + H+ (R01388, EC 1.1.1.29, 1.1.1.81). Catalysed by glycerate dehydrogenase: SR908_00095; glyoxylate/hydroxypyruvate reductase: SR908_04595.
D-Glycerate <=> Hydroxypyruvate. D-Glycerate + NADP+ <=> Hydroxypyruvate + NADPH + H+ (R01392, EC 1.1.1.79, 1.1.1.81). Catalysed by glyoxylate/hydroxypyruvate reductase: SR908_04595.
D-Glycerate => 2-Phospho-D-glycerate. D-Glycerate + ATP <=> 2-Phospho-D-glycerate + ADP (R08572, EC 2.7.1.165). Catalysed by glycerate 2-kinase: SR908_05760.
2-Phospho-D-glycerate <=> 3-Phospho-D-glycerate (R01518, EC 5.4.2.12). Catalysed by 2,3-bisphosphoglycerate-independent phosphoglycerate mutase: gpmI (SR908_07740).

## Modules complete in this genome
Serine biosynthesis, glycerate-3P => serine (M00020)
Ectoine biosynthesis, aspartate => ectoine (M00033)
Threonine biosynthesis, aspartate => homoserine => threonine (M00018)
Betaine biosynthesis, choline => betaine (M00555)
Glycine cleavage system (M00621)
Betaine degradation, bacteria, betaine => pyruvate (M00975)
Ectoine degradation, ectoine => aspartate (M00919)
